Organism: Brassica oleracea
Source: MapMan bin assignment (PLAZA 5.0)

Genes assigned to this bin (15):
BolC4t23658H BolC3t19392H BolC9t55568H BolC3t19012H BolC1t01425H BolC7t45600H BolC7t44911H BolC4t27388H BolC2t10529H BolC9t59295H BolC7t43236H BolC4t22990H BolC3t20586H BolC6t40013H BolC3t18658H

MapMan bin: Cytoskeleton organisation > microtubular network > alpha-beta-Tubulin heterodimer > component beta-Tubulin
Identifier: 20.1.1.2
Parent bin: Cytoskeleton organisation > microtubular network > alpha-beta-Tubulin heterodimer
